One subsystem of KBase model GCF_000011205.1, a genome-scale metabolic model of Sulfurisphaera tokodaii str. 7: 8 reactions and 8 genes.
The model file names no subsystems; reactions are grouped by the subsystem or pathway that their identifiers have in BiGG, VMH, KEGG or MetaCyc, so a group may be only a fragment of its pathway.

reaction | equation | compartment | EC | gene rule | PMID
(S)-malate:NAD+ oxidoreductase | NAD + L-Malate ⇌ NADH + Oxaloacetate + H+ | cytosol | 1.1.1.299, 1.1.1.37 | STK_RS10125 and STK_RS11580 | -
acetyl-CoA:oxaloacetate C-acetyltransferase (thioester-hydrolysing) | H2O + Acetyl-CoA + Oxaloacetate → CoA + H+ + Citrate | cytosol | 2.3.3.1, 2.3.3.16, 2.3.3.3 | STK_RS03315 | -
citrate hydro-lyase (cis-aconitate-forming) | Citrate ⇌ H2O + cis-Aconitate | cytosol | 4.2.1.3, 4.2.1.4 | acnA [STK_RS04635] | -
isocitrate hydro-lyase (cis-aconitate-forming) | Isocitrate ⇌ H2O + cis-Aconitate | cytosol | 4.2.1.3 | acnA [STK_RS04635] | -
Succinate:CoA ligase (ADP-forming) | ATP + CoA + Succinate ⇌ ADP + Phosphate + Succinyl-CoA | cytosol | 6.2.1.5 | sucD [STK_RS05330] and STK_RS05335 | -
(S)-malate hydro-lyase (fumarate-forming) | L-Malate ⇌ H2O + Fumarate | cytosol | 4.2.1.2 | STK_RS11225 | -
Isocitrate:NADP+ oxidoreductase (decarboxylating) | NADP + Isocitrate ⇌ NADPH + H+ + Oxalosuccinate | cytosol | 1.1.1.42 | STK_RS11970 | -
oxalosuccinate carboxy-lyase (2-oxoglutarate-forming) | H+ + Oxalosuccinate → CO2 + 2-Oxoglutarate | cytosol | 1.1.1.42, 4.1.1.- | STK_RS11970 | -

Genes: STK_RS11970, STK_RS10125, STK_RS11580, sucD, STK_RS05335, STK_RS11225, acnA, STK_RS03315

Subsystem: Citrate cycle (TCA cycle)